A KEGG organism pathway
Organism: Thiomicrorhabdus xiamenensis (Prokaryotes > Bacteria > other Gammaproteobacteria > Thiomicrorhabdus)
Genes are placed on KEGG's reference pathway by orthology. The organism may not use every step.

Genes:
- HQN79_03630: D-alanine--D-alanine ligase [K01921; EC 6.3.2.4]
- alr (HQN79_05980): alanine racemase [K01775; EC 5.1.1.1]
- HQN79_03505: UDP-N-acetylmuramoyl-tripeptide--D-alanyl-D-alanine ligase [K01929; EC 6.3.2.10]
- HQN79_03510: phospho-N-acetylmuramoyl-pentapeptide-transferase [K01000; EC 2.7.8.13]
- murG (HQN79_03525): undecaprenyldiphospho-muramoylpentapeptide beta-N-acetylglucosaminyltransferase [K02563; EC 2.4.1.227]

The pathway described above: Vancomycin resistance - Thiomicrorhabdus xiamenensis
KEGG pathway txa01502
Class: Human Diseases > Drug resistance: antimicrobial
